L-proline degradation into L-glutamate in Flammeovirga pacifica

Class: Amino-acid degradation. Proteins placed by automatic annotation (unreviewed entries).

Sub-pathway: L-glutamate from L-proline
Step 2 of 2: L-glutamate gamma-semialdehyde dehydrogenase (EC 1.2.1.88). Genes: NH26_11890 (A0A1S1Z143)
  L-glutamate 5-semialdehyde + NAD(+) + H2O = L-glutamate + NADH + 2 H(+) [RHEA:30235]
